Programmed Cell Death

Organism: Sus scrofa
Source: Reactome R-SSC-5357801; GO: programmed cell death (GO:0012501)

Inferred computationally, by protein orthology, from the curated human pathway; names of forms and residue numbers follow that pathway's proteins.

Evidence (PubMed): 25236395, 18414491

Sub-pathways:
- Regulated Necrosis
- Apoptosis

Participating genes (sub-pathways included) (135): A0A286ZQJ2, A0A287AFR7, A0A4X1TZ73, A0A5K1TZD3, A0A8W4FDZ8, A0A8W4FGL8, ADD1, APC, APIP, APPL1, AVEN, BAD, BAK1, BAX, BCAP31, BCL2, BCL2L1, BCL2L11, BID, BIRC2, BMF, BMX, CASP1, CASP3, CASP6, CASP7, CASP8, CASP9, CD14, CDC37, CHMP2A, CHMP2B, CHMP3, CHMP4A, CHMP4B, CHMP4C, CHMP6, CHMP7, CLSPN, CTNNB1, CYCS, DCC, DFFA, DFFB, DIABLO, DNM1L, DSG1, DSG2, DSG3, DSP, DYNLL1, DYNLL2, ELANE, F1RHI4, FADD, FAS, FASLG, FLOT1, FLOT2, GAS2, GSDMD, GSDME, GSN, GZMB, H1-0, HMGB1, HMGB2, HSP90AA1, I3L5Z1, I3L9F7, I3LCB9, IL18, IL1A, IL1B, ITCH, KPNB1, LMNA, LMNB1, LOC100519295, LOC100522842, LOC100522887, LOC100621347, LOC100624226, LOC100737977, LOC110255300, LOC110258578, LY96, MAPK1, MAPK3, MAPK8, MAPT, MLKL, NMT1, OCLN, OMA1, OPA1, PDCD6IP, PELI1, PIAP, PKP1, PLEC, PMAIP1, PPP3CC, PPP3R1, PRKCD, PRKCQ, RIPK1, RIPK3, ROCK1, RPS27A, SATB1, SDCBP, SEPTIN4, SFN, SH3GLB2, SPTAN1, STK24, STK26, STUB1, TICAM1, TICAM2, TJP1, TJP2, TLR4, TRADD, TRAF2, UBA52, UBC, UBE2L3, VIM, XIAP, YWHAB, YWHAE, YWHAG, YWHAH